Reactions with no subsystem in Eremothecium sinecaudum (part 14 of 15)
Subsystem of ecModel_batch_curated (Yeast-Species-GEMs, ec_Eremothecium_sinecaudum_GEM), a genome-scale metabolic model of Eremothecium sinecaudum. It holds 2982 reactions and 502 genes.

2749. phosphatidylethanolamine (1-18:1, 2-18:1) transport, mitochondrial membrane-ER membrane (reversible)
   phosphatidylethanolamine (1-18:1, 2-18:1) [endoplasmic reticulum membrane] -> phosphatidylethanolamine (1-18:1, 2-18:1) [mitochondrial membrane]

2750. phosphatidylethanolamine (1-18:1, 2-18:1) transport, mitochondrial membrane-ER membrane
   phosphatidylethanolamine (1-18:1, 2-18:1) [mitochondrial membrane] -> phosphatidylethanolamine (1-18:1, 2-18:1) [endoplasmic reticulum membrane]

2751. phosphatidylethanolamine (1-18:1, 2-18:1) transport, Golgi membrane-ER membrane (reversible)
   phosphatidylethanolamine (1-18:1, 2-18:1) [endoplasmic reticulum membrane] -> phosphatidylethanolamine (1-18:1, 2-18:1) [Golgi membrane]
   Genes: DRS2 [YAL026C]

2752. phosphatidylethanolamine (1-18:1, 2-18:1) transport, Golgi membrane-ER membrane
   phosphatidylethanolamine (1-18:1, 2-18:1) [Golgi membrane] -> phosphatidylethanolamine (1-18:1, 2-18:1) [endoplasmic reticulum membrane]
   Genes: DRS2 [YAL026C]

2753. phosphatidylethanolamine (1-18:1, 2-18:1) transport, vacuolar membrane-ER membrane (reversible)
   phosphatidylethanolamine (1-18:1, 2-18:1) [endoplasmic reticulum membrane] -> phosphatidylethanolamine (1-18:1, 2-18:1) [vacuolar membrane]

2754. phosphatidylethanolamine (1-18:1, 2-18:1) transport, vacuolar membrane-ER membrane
   phosphatidylethanolamine (1-18:1, 2-18:1) [vacuolar membrane] -> phosphatidylethanolamine (1-18:1, 2-18:1) [endoplasmic reticulum membrane]

2755. 1-acylglycerophosphocholine (16:0) transport, ER membrane-lipid particle
   1-acylglycerophosphocholine (16:0) [endoplasmic reticulum membrane] -> 1-acylglycerophosphocholine (16:0) [lipid particle]

2756. 1-acylglycerophosphocholine (16:0) transport, ER membrane-lipid particle (reversible)
   1-acylglycerophosphocholine (16:0) [lipid particle] -> 1-acylglycerophosphocholine (16:0) [endoplasmic reticulum membrane]

2757. 1-acylglycerophosphocholine (16:1) transport, ER membrane-lipid particle
   1-acylglycerophosphocholine (16:1) [endoplasmic reticulum membrane] -> 1-acylglycerophosphocholine (16:1) [lipid particle]

2758. 1-acylglycerophosphocholine (16:1) transport, ER membrane-lipid particle (reversible)
   1-acylglycerophosphocholine (16:1) [lipid particle] -> 1-acylglycerophosphocholine (16:1) [endoplasmic reticulum membrane]

2759. 1-acylglycerophosphocholine (18:0) transport, ER membrane-lipid particle
   1-acylglycerophosphocholine (18:0) [endoplasmic reticulum membrane] -> 1-acylglycerophosphocholine (18:0) [lipid particle]

2760. 1-acylglycerophosphocholine (18:0) transport, ER membrane-lipid particle (reversible)
   1-acylglycerophosphocholine (18:0) [lipid particle] -> 1-acylglycerophosphocholine (18:0) [endoplasmic reticulum membrane]

2761. 1-acylglycerophosphocholine (18:1) transport, ER membrane-lipid particle
   1-acylglycerophosphocholine (18:1) [endoplasmic reticulum membrane] -> 1-acylglycerophosphocholine (18:1) [lipid particle]

2762. 1-acylglycerophosphocholine (18:1) transport, ER membrane-lipid particle (reversible)
   1-acylglycerophosphocholine (18:1) [lipid particle] -> 1-acylglycerophosphocholine (18:1) [endoplasmic reticulum membrane]

2763. 1-acylglycerophosphoethanolamine (16:0) transport, ER membrane-lipid particle
   1-acylglycerophosphoethanolamine (16:0) [endoplasmic reticulum membrane] -> 1-acylglycerophosphoethanolamine (16:0) [lipid particle]

2764. 1-acylglycerophosphoethanolamine (16:0) transport, ER membrane-lipid particle (reversible)
   1-acylglycerophosphoethanolamine (16:0) [lipid particle] -> 1-acylglycerophosphoethanolamine (16:0) [endoplasmic reticulum membrane]

2765. 1-acylglycerophosphoethanolamine (16:1) transport, ER membrane-lipid particle
   1-acylglycerophosphoethanolamine (16:1) [endoplasmic reticulum membrane] -> 1-acylglycerophosphoethanolamine (16:1) [lipid particle]

2766. 1-acylglycerophosphoethanolamine (16:1) transport, ER membrane-lipid particle (reversible)
   1-acylglycerophosphoethanolamine (16:1) [lipid particle] -> 1-acylglycerophosphoethanolamine (16:1) [endoplasmic reticulum membrane]

2767. 1-acylglycerophosphoethanolamine (18:0) transport, ER membrane-lipid particle
   1-acylglycerophosphoethanolamine (18:0) [endoplasmic reticulum membrane] -> 1-acylglycerophosphoethanolamine (18:0) [lipid particle]

2768. 1-acylglycerophosphoethanolamine (18:0) transport, ER membrane-lipid particle (reversible)
   1-acylglycerophosphoethanolamine (18:0) [lipid particle] -> 1-acylglycerophosphoethanolamine (18:0) [endoplasmic reticulum membrane]

2769. 1-acylglycerophosphoethanolamine (18:1) transport, ER membrane-lipid particle
   1-acylglycerophosphoethanolamine (18:1) [endoplasmic reticulum membrane] -> 1-acylglycerophosphoethanolamine (18:1) [lipid particle]

2770. 1-acylglycerophosphoethanolamine (18:1) transport, ER membrane-lipid particle (reversible)
   1-acylglycerophosphoethanolamine (18:1) [lipid particle] -> 1-acylglycerophosphoethanolamine (18:1) [endoplasmic reticulum membrane]

2771. protein pseudoreaction
   0.606064 Ala-tRNA(Ala) + 0.212281 Arg-tRNA(Arg) + 0.134343 Asn-tRNA(Asn) + 0.392991 Asp-tRNA(Asp) + 0.00871845 Cys-tRNA(Cys) + 0.139231 Gln-tRNA(Gln) + 0.398671 Glu-tRNA(Glu) + 0.383611 Gly-tRNA(Gly) + 0.0875808 His-tRNA(His) + 0.254553 Ile-tRNA(Ile) + 0.391537 Leu-tRNA(Leu) + 0.378064 Lys-tRNA(Lys) + 0.0669736 Met-tRNA(Met) + 0.176879 Phe-tRNA(Phe) + 0.217565 Pro-tRNA(Pro) + 0.244909 Ser-tRNA(Ser) + 0.252836 Thr-tRNA(Thr) + 0.0375158 Trp-tRNA(Trp) + 0.13474 Tyr-tRNA(Tyr) + 0.349531 Val-tRNA(Val) -> 0.606064 tRNA(Ala) + 0.212281 tRNA(Arg) + 0.134343 tRNA(Asn) + 0.392991 tRNA(Asp) + 0.00871845 tRNA(Cys) + 0.139231 tRNA(Gln) + 0.398671 tRNA(Glu) + 0.383611 tRNA(Gly) + 0.0875808 tRNA(His) + 0.254553 tRNA(Ile) + 0.391537 tRNA(Leu) + 0.378064 tRNA(Lys) + 0.0669736 tRNA(Met) + 0.176879 tRNA(Phe) + 0.217565 tRNA(Pro) + 0.244909 tRNA(Ser) + 0.252836 tRNA(Thr) + 0.0375158 tRNA(Trp) + 0.13474 tRNA(Tyr) + 0.349531 tRNA(Val) + protein  (cytoplasm)

2772. L-arginyl-tRNA(Arg):protein arginyltransferase (reversible), EC 2.3.2.8
   H+ + tRNA(Arg) + L-Arginyl-protein -> Arg-tRNA(Arg) + Protein  (cytoplasm)
   Genes: ATE1 [A0A0X8HVN6_9SACH]

2773. L-arginyl-tRNA(Arg):protein arginyltransferase, EC 2.3.2.8
   Arg-tRNA(Arg) + Protein -> H+ + tRNA(Arg) + L-Arginyl-protein  (cytoplasm)
   Genes: ATE1 [A0A0X8HVN6_9SACH]

2774. (R)-Acetoin:NAD+ oxidoreductase, EC 1.1.1.303
   (R)-acetoin + NAD -> H+ + NADH + diacetyl  (cytoplasm)
   Genes: BDH2 [YAL061W]

2775. (R)-Acetoin:NAD+ oxidoreductase (reversible), EC 1.1.1.303
   H+ + NADH + diacetyl -> (R)-acetoin + NAD  (cytoplasm)
   Genes: BDH2 [YAL061W]

2776. (R)-acetoin transport
   (R)-acetoin [cytoplasm] + H+ [cytoplasm] -> H+ [nucleus] + (R)-acetoin [nucleus]

2777. Probable diacetyl reductase [(R)-acetoin forming] 2 (EC 1.1.1.303)
   NAD [nucleus] + (R)-acetoin [nucleus] -> H+ [cytoplasm] + diacetyl [nucleus] + NADH [nucleus]
   Genes: BDH2 [YAL061W]

2778. Probable diacetyl reductase [(R)-acetoin forming] 2 (EC 1.1.1.303) (reversible)
   H+ [cytoplasm] + diacetyl [nucleus] + NADH [nucleus] -> NAD [nucleus] + (R)-acetoin [nucleus]
   Genes: BDH2 [YAL061W]

2779. (R)-acetoin transport (reversible)
   H+ [nucleus] + (R)-acetoin [nucleus] -> (R)-acetoin [cytoplasm] + H+ [cytoplasm]

2780. ADP-ribose 1''-phosphate phosphatase (EC 3.1.3.84) (EC 3.2.2.-) ([Protein ADP-ribosylglutamate] hydrolase)
   H2O + ADP-D-ribose 1''-phosphate -> phosphate + ADP-ribose  (cytoplasm)
   Genes: YMR087W [A0A109UWL3_9SACH]

2781. ADP-ribose pyrophosphatase (EC 3.6.1.13) (ADP-ribose diphosphatase) (ADP-ribose phosphohydrolase) (Adenosine diphosphoribose pyrophosphatase) (ADPR-PPase)
   H2O + ADP-ribose -> AMP + 2 H+ + D-ribofuranose 5-phosphate  (cytoplasm)
   Genes: YSA1 [A0A109UWE5_9SACH]

2782. ADP-ribose pyrophosphatase (EC 3.6.1.13) (ADP-ribose diphosphatase) (ADP-ribose phosphohydrolase) (Adenosine diphosphoribose pyrophosphatase) (ADPR-PPase) (reversible)
   AMP + 2 H+ + D-ribofuranose 5-phosphate -> H2O + ADP-ribose  (cytoplasm)
   Genes: YSA1 [A0A109UWE5_9SACH]

2783. ADP-ribose transport
   ADP-ribose [cytoplasm] -> ADP-ribose [nucleus]

2784. ADP-ribose transport (reversible)
   ADP-ribose [nucleus] -> ADP-ribose [cytoplasm]

2785. ADP-ribose 1''-phosphate phosphatase (EC 3.1.3.84) (EC 3.2.2.-) ([Protein ADP-ribosylglutamate] hydrolase) (reversible)
   phosphate + ADP-ribose -> H2O + ADP-D-ribose 1''-phosphate  (cytoplasm)
   Genes: YMR087W [A0A109UWL3_9SACH]

2786. oxalate:CoA ligase (AMP-forming), EC 6.-.-.-
   ATP + CoA + Oxalate -> AMP + diphosphate + Oxalyl-CoA  (peroxisome)
   Genes: PCS60 [A0A109UYE5_9SACH]

2787. oxalate:CoA ligase (AMP-forming) (reversible), EC 6.-.-.-
   AMP + diphosphate + Oxalyl-CoA -> ATP + CoA + Oxalate  (peroxisome)
   Genes: PCS60 [A0A109UYE5_9SACH]

2788. Probable ATP-dependent permease
   cholesterol [endoplasmic reticulum] -> cholesterol [endoplasmic reticulum membrane]
   Genes: AW171_hschr74169 [A0A0X8HVF5_9SACH]

2789. Probable ATP-dependent permease (reversible)
   cholesterol [endoplasmic reticulum membrane] -> cholesterol [endoplasmic reticulum]
   Genes: AW171_hschr74169 [A0A0X8HVF5_9SACH]

2790. Putative aryl-alcohol dehydrogenase AAD3 (EC 1.1.1.-)
   NAD + 3-chlorobenzyl alcohol -> H+ + NADH + 3-chlorobenzaldehyde  (cytoplasm)
   Genes: AAD4 [YDL243C] or AAD10 [YJR155W] or AAD14 [YNL331C]

2791. Putative aryl-alcohol dehydrogenase AAD3 (EC 1.1.1.-) (reversible)
   H+ + NADH + 3-chlorobenzaldehyde -> NAD + 3-chlorobenzyl alcohol  (cytoplasm)
   Genes: AAD4 [YDL243C] or AAD10 [YJR155W] or AAD14 [YNL331C]

2792. Putative aryl-alcohol dehydrogenase AAD3 (EC 1.1.1.-)
   NAD + 3-hydroxybenzyl alcohol -> H+ + NADH + 3-hydroxybenzaldehyde  (cytoplasm)
   Genes: AAD4 [YDL243C] or AAD10 [YJR155W] or AAD14 [YNL331C]

2793. Putative aryl-alcohol dehydrogenase AAD3 (EC 1.1.1.-) (reversible)
   H+ + NADH + 3-hydroxybenzaldehyde -> NAD + 3-hydroxybenzyl alcohol  (cytoplasm)
   Genes: AAD4 [YDL243C] or AAD10 [YJR155W] or AAD14 [YNL331C]

2794. Putative aryl-alcohol dehydrogenase AAD3 (EC 1.1.1.-)
   NAD + 3-methylbenzyl alcohol -> H+ + NADH + 3-methylbenzaldehyde  (cytoplasm)
   Genes: AAD4 [YDL243C] or AAD10 [YJR155W] or AAD14 [YNL331C]

2795. Putative aryl-alcohol dehydrogenase AAD3 (EC 1.1.1.-) (reversible)
   H+ + NADH + 3-methylbenzaldehyde -> NAD + 3-methylbenzyl alcohol  (cytoplasm)
   Genes: AAD4 [YDL243C] or AAD10 [YJR155W] or AAD14 [YNL331C]

2796. Putative aryl-alcohol dehydrogenase AAD3 (EC 1.1.1.-)
   NAD + 4-isopropylbenzyl alcohol -> H+ + NADH + p-cumic aldehyde  (cytoplasm)
   Genes: AAD4 [YDL243C] or AAD10 [YJR155W] or AAD14 [YNL331C]

2797. Putative aryl-alcohol dehydrogenase AAD3 (EC 1.1.1.-) (reversible)
   H+ + NADH + p-cumic aldehyde -> NAD + 4-isopropylbenzyl alcohol  (cytoplasm)
   Genes: AAD4 [YDL243C] or AAD10 [YJR155W] or AAD14 [YNL331C]

2798. Putative aryl-alcohol dehydrogenase AAD3 (EC 1.1.1.-)
   NAD + 4-methylbenzyl alcohol -> H+ + NADH + 4-methylbenzaldehyde  (cytoplasm)
   Genes: AAD4 [YDL243C] or AAD10 [YJR155W] or AAD14 [YNL331C]

2799. Putative aryl-alcohol dehydrogenase AAD3 (EC 1.1.1.-) (reversible)
   H+ + NADH + 4-methylbenzaldehyde -> NAD + 4-methylbenzyl alcohol  (cytoplasm)
   Genes: AAD4 [YDL243C] or AAD10 [YJR155W] or AAD14 [YNL331C]

2800. Benzyl alcohol:NAD+ oxidoreductase, EC 1.1.1.-
   NAD + benzyl alcohol -> H+ + NADH + benzaldehyde  (cytoplasm)
   Genes: AAD4 [YDL243C] or AAD10 [YJR155W] or AAD14 [YNL331C]

2801. Benzyl alcohol:NAD+ oxidoreductase (reversible), EC 1.1.1.-
   H+ + NADH + benzaldehyde -> NAD + benzyl alcohol  (cytoplasm)
   Genes: AAD4 [YDL243C] or AAD10 [YJR155W] or AAD14 [YNL331C]

2802. 4a-hydroxytetrahydrobiopterin hydro-lyase, EC 4.2.1.96
   4a-Hydroxytetrahydrobiopterin -> H2O + Dihydrobiopterin  (mitochondrion)
   Genes: YHL018W [A0A0X8HWT3_9SACH]

2803. 4a-hydroxytetrahydrobiopterin hydro-lyase (reversible), EC 4.2.1.96
   H2O + Dihydrobiopterin -> 4a-Hydroxytetrahydrobiopterin  (mitochondrion)
   Genes: YHL018W [A0A0X8HWT3_9SACH]

2804. 2-Deoxy-D-glucose 6-phosphate phosphohydrolase, EC 3.1.3.68
   H2O + 2-deoxy-D-glucose 6-phosphate -> phosphate + 2-deoxy-D-glucose  (cytoplasm)
   Genes: DOG2 [YHR043C] or DOG1 [YHR044C]

2805. 2-Deoxy-D-glucose 6-phosphate phosphohydrolase (reversible), EC 3.1.3.68
   phosphate + 2-deoxy-D-glucose -> H2O + 2-deoxy-D-glucose 6-phosphate  (cytoplasm)
   Genes: DOG2 [YHR043C] or DOG1 [YHR044C]

2806. Zinc transporter YKE4
   Zn(2+) [cytoplasm] -> Zn(2+) [endoplasmic reticulum]
   Genes: YKE4 [A0A0X8HSG0_9SACH]

2807. Zinc transporter YKE4 (reversible)
   Zn(2+) [endoplasmic reticulum] -> Zn(2+) [cytoplasm]
   Genes: YKE4 [A0A0X8HSG0_9SACH]

2808. Zn(2+) transport (reversible)
   H+ [cytoplasm] + Zn(2+) [cytoplasm] -> H+ [extracellular] + Zn(2+) [extracellular]
   Genes: ZRT1 [YGL255W] or AW171_hschr2548 [A0A109UXA7_9SACH]

2809. Zn(2+) transport
   H+ [extracellular] + Zn(2+) [extracellular] -> H+ [cytoplasm] + Zn(2+) [cytoplasm]
   Genes: ZRT1 [YGL255W] or AW171_hschr2548 [A0A109UXA7_9SACH]

2810. Zinc transporter YKE4
   Zn(2+) [mitochondrion] -> Zn(2+) [vacuole]
   Genes: AW171_hschr42107 [A0A109UZ46_9SACH] or COT1 [YOR316C]

2811. Zinc transporter YKE4 (reversible)
   Zn(2+) [vacuole] -> Zn(2+) [mitochondrion]
   Genes: AW171_hschr42107 [A0A109UZ46_9SACH] or COT1 [YOR316C]

2812. acyl-CoA:sn-glycerol-3-phosphate 1-O-acyltransferase, EC 2.3.1.51
   Acyl-CoA + 1-acyl-sn-glycerol 3-phosphate -> CoA + 1,2-diacyl-sn-glycerol 3-phosphate  (endoplasmic reticulum)
   Genes: LOA1 [A0A0X8HSJ0_9SACH]

2813. acyl-CoA:sn-glycerol-3-phosphate 1-O-acyltransferase (reversible), EC 2.3.1.51
   CoA + 1,2-diacyl-sn-glycerol 3-phosphate -> Acyl-CoA + 1-acyl-sn-glycerol 3-phosphate  (endoplasmic reticulum)
   Genes: LOA1 [A0A0X8HSJ0_9SACH]

2814. 8-oxo-dGTP diphosphohydrolase, EC 3.6.1.55
   H+ + H2O + 8-oxo-dGTP -> diphosphate + 8-oxo-dGMP  (peroxisome)
   Genes: PCD1 [A0A109UXL5_9SACH]

2815. 8-oxo-dGTP diphosphohydrolase (reversible), EC 3.6.1.55
   diphosphate + 8-oxo-dGMP -> H+ + H2O + 8-oxo-dGTP  (peroxisome)
   Genes: PCD1 [A0A109UXL5_9SACH]

2816. alpha-D-Glucose 6-phosphate ketol-isomerase, EC 5.1.3.15
   alpha-D-Glucose 6-phosphate -> beta-D-Glucose 6-phosphate  (cytoplasm)
   Genes: YMR099C [A0A109UWC3_9SACH]

2817. alpha-D-Glucose 6-phosphate ketol-isomerase (reversible), EC 5.1.3.15
   beta-D-Glucose 6-phosphate -> alpha-D-Glucose 6-phosphate  (cytoplasm)
   Genes: YMR099C [A0A109UWC3_9SACH]

2818. Magnesium transporter MRS2, mitochondrial (RNA-splicing protein MRS2)
   Mg(2+) [cytoplasm] -> Mg(2+) [mitochondrion]
   Genes: MRS2 [A0A0X8HTN6_9SACH]

2819. Magnesium transporter MRS2, mitochondrial (RNA-splicing protein MRS2) (reversible)
   Mg(2+) [mitochondrion] -> Mg(2+) [cytoplasm]
   Genes: MRS2 [A0A0X8HTN6_9SACH]

2820. Mg(2+) transport (reversible)
   H+ [cytoplasm] + Mg(2+) [cytoplasm] -> H+ [extracellular] + Mg(2+) [extracellular]
   Genes: HIP1 [YGR191W] or ALR1 [A0A109UWT7_9SACH]

2821. Mg(2+) transport
   H+ [extracellular] + Mg(2+) [extracellular] -> H+ [cytoplasm] + Mg(2+) [cytoplasm]
   Genes: HIP1 [YGR191W] or ALR1 [A0A109UWT7_9SACH]

2822. [1,4-(N-Acetyl-beta-D-glucosaminyl)]n glycanohydrolase, EC 3.2.1.14
   chitin + H2O -> N-Acetyl-D-glucosamine  (cytoplasm)
   Genes: CTS2 [A0A109UZX9_9SACH]

2823. [1,4-(N-Acetyl-beta-D-glucosaminyl)]n glycanohydrolase (reversible), EC 3.2.1.14
   N-Acetyl-D-glucosamine -> chitin + H2O  (cytoplasm)
   Genes: CTS2 [A0A109UZX9_9SACH]

2824. Copper-transporting ATPase (EC 3.6.3.54) (Cu(2+)-ATPase)
   ATP [cytoplasm] + H2O [cytoplasm] + Cu2(+) [cytoplasm] -> ADP [cytoplasm] + H+ [cytoplasm] + phosphate [cytoplasm] + Cu2(+) [Golgi]
   Genes: CCC2 [A0A109UX39_9SACH]

2825. Iron-sulfur clusters transporter ATM1, mitochondrial
   ATP [mitochondrion] + H2O [mitochondrion] + porphyrin [mitochondrion] -> ADP [mitochondrion] + H+ [mitochondrion] + phosphate [mitochondrion] + porphyrin [cytoplasm]
   Genes: ATM1 [A0A0X8HUX0_9SACH]

2826. Iron-sulfur clusters transporter ATM1, mitochondrial (reversible)
   ADP [mitochondrion] + H+ [mitochondrion] + phosphate [mitochondrion] + porphyrin [cytoplasm] -> ATP [mitochondrion] + H2O [mitochondrion] + porphyrin [mitochondrion]
   Genes: ATM1 [A0A0X8HUX0_9SACH]

2827. glycerol 2-phosphate(2-) transport
   glycerol 2-phosphate(2-) [extracellular] -> glycerol 2-phosphate(2-) [cytoplasm]

2828. Glycerol-2-phosphate phosphohydrolase, EC 3.1.3.19
   H2O + glycerol 2-phosphate(2-) -> glycerol + phosphate  (cytoplasm)

2829. glycerol 2-phosphate(2-) transport (reversible)
   glycerol 2-phosphate(2-) [cytoplasm] -> glycerol 2-phosphate(2-) [extracellular]

2830. L-Threonine phosphate transport in via proton symport
   H+ [extracellular] + O-phospho-L-threonine [extracellular] -> H+ [cytoplasm] + O-phospho-L-threonine [cytoplasm]

2831. acid phosphatase / phosphotransferase, EC 3.1.3.-
   H2O + O-phospho-L-threonine -> L-threonine + phosphate  (cytoplasm)

2832. L-Threonine phosphate transport in via proton symport (reversible)
   H+ [cytoplasm] + O-phospho-L-threonine [cytoplasm] -> H+ [extracellular] + O-phospho-L-threonine [extracellular]

2833. alkaline phosphatase, EC 3.1.3.-
   H2O + guanosine 2'-monophosphate -> guanosine + phosphate  (cytoplasm)

2834. Guanosine transport via proton symport
   H+ [extracellular] + guanosine 2'-monophosphate [extracellular] -> H+ [cytoplasm] + guanosine 2'-monophosphate [cytoplasm]

2835. Guanosine transport via proton symport (reversible)
   H+ [cytoplasm] + guanosine 2'-monophosphate [cytoplasm] -> H+ [extracellular] + guanosine 2'-monophosphate [extracellular]

2836. Guanosine 3'-phosphate phosphohydrolase, EC 3.1.3.6
   H2O + 3'-GMP -> guanosine + phosphate  (cytoplasm)

2837. Guanosine transport via proton symport(for 3'-GMP)
   H+ [extracellular] + 3'-GMP [extracellular] -> H+ [cytoplasm] + 3'-GMP [cytoplasm]

2838. Guanosine transport via proton symport(for 3'-GMP) (reversible)
   H+ [cytoplasm] + 3'-GMP [cytoplasm] -> H+ [extracellular] + 3'-GMP [extracellular]

2839. 2-Phosphoglycolate transport in/out via proton symport
   H+ [extracellular] + 2-phosphoglycolate [extracellular] -> H+ [cytoplasm] + 2-phosphoglycolate [cytoplasm]

2840. 2-phosphoglycolate phosphohydrolase, EC 3.1.3.18
   H2O + 2-phosphoglycolate -> phosphate + glycolate  (cytoplasm)

2841. 2-Phosphoglycolate transport in/out via proton symport (reversible)
   H+ [cytoplasm] + 2-phosphoglycolate [cytoplasm] -> H+ [extracellular] + 2-phosphoglycolate [extracellular]

2842. alkaline phosphatase, EC 3.1.3.-
   H2O + cysteamine S-phosphate -> phosphate + cysteamine  (cytoplasm)

2843. Cysteamine:oxygen oxidoreductase, EC 1.13.11.19
   oxygen + cysteamine -> H+ + hypotaurine  (cytoplasm)

2844. hypotaurine:NAD+ oxidoreductase, EC 1.8.1.3
   H2O + NAD + hypotaurine -> H+ + NADH + taurine  (cytoplasm)

2845. Cysteamine transport via proton antiport (reversible)
   H+ [cytoplasm] + cysteamine [cytoplasm] -> H+ [extracellular] + cysteamine [extracellular]

2846. Cysteamine transport via proton antiport
   H+ [extracellular] + cysteamine [extracellular] -> H+ [cytoplasm] + cysteamine [cytoplasm]

2847. cysteamine S-phosphate transport via proton symport
   cysteamine S-phosphate [extracellular] -> cysteamine S-phosphate [cytoplasm]

2848. cysteamine S-phosphate transport via proton symport (reversible)
   cysteamine S-phosphate [cytoplasm] -> cysteamine S-phosphate [extracellular]

2849. alkaline phosphatase, EC 3.1.3.-
   H2O + uridine 2'-phosphate -> phosphate + uridine  (cytoplasm)

2850. Uridine 2'-phosphate transport in via proton symport
   H+ [extracellular] + uridine 2'-phosphate [extracellular] -> H+ [cytoplasm] + uridine 2'-phosphate [cytoplasm]

2851. Uridine 2'-phosphate transport in via proton symport (reversible)
   H+ [cytoplasm] + uridine 2'-phosphate [cytoplasm] -> H+ [extracellular] + uridine 2'-phosphate [extracellular]

2852. Uridine 3'-monophosphate phosphohydrolase, EC 3.1.3.6
   H2O + 3'-UMP -> phosphate + uridine  (cytoplasm)

2853. 3'-UMP transport in via proton symport
   H+ [extracellular] + 3'-UMP [extracellular] -> H+ [cytoplasm] + 3'-UMP [cytoplasm]

2854. 3'-UMP transport in via proton symport (reversible)
   H+ [cytoplasm] + 3'-UMP [cytoplasm] -> H+ [extracellular] + 3'-UMP [extracellular]

2855. dipeptidase, EC 3.4.13.18
   H2O + Gly-Met -> L-methionine + L-glycine  (vacuole)

2856. R07420
   N-phosphocreatine -> phosphate + creatinine  (cytoplasm)

2857. creatinine transport (reversible)
   H+ [cytoplasm] + creatinine [cytoplasm] -> H+ [extracellular] + creatinine [extracellular]

2858. creatinine transport
   H+ [extracellular] + creatinine [extracellular] -> H+ [cytoplasm] + creatinine [cytoplasm]

2859. N-phosphocreatine transport
   H+ [extracellular] + N-phosphocreatine [extracellular] -> H+ [cytoplasm] + N-phosphocreatine [cytoplasm]

2860. N-phosphocreatine transport (reversible)
   H+ [cytoplasm] + N-phosphocreatine [cytoplasm] -> H+ [extracellular] + N-phosphocreatine [extracellular]

2861. acid phosphatase / phosphotransferase
   H2O + O(4)-phospho-L-tyrosine -> L-tyrosine + phosphate  (cytoplasm)

2862. Tripolyphosphate transport in via proton symport
   H+ [extracellular] + triphosphate [extracellular] -> H+ [cytoplasm] + triphosphate [cytoplasm]

2863. Triphosphate phosphohydrolase, EC 3.6.1.25
   H2O + triphosphate -> diphosphate + phosphate  (cytoplasm)
   Genes: PPX1 [A0A0X8HT34_9SACH]

2864. Tripolyphosphate transport in via proton symport (reversible)
   H+ [cytoplasm] + triphosphate [cytoplasm] -> H+ [extracellular] + triphosphate [extracellular]

2865. alkaline phosphatase, EC 3.1.3.-
   H2O + cytidine 2'-phosphate -> cytidine + phosphate  (cytoplasm)

2866. Cytidine- 2'- Monophosphate transport in via proton symport
   H+ [extracellular] + cytidine 2'-phosphate [extracellular] -> H+ [cytoplasm] + cytidine 2'-phosphate [cytoplasm]

2867. Cytidine- 2'- Monophosphate transport in via proton symport (reversible)
   H+ [cytoplasm] + cytidine 2'-phosphate [cytoplasm] -> H+ [extracellular] + cytidine 2'-phosphate [extracellular]

2868. cyclic phosphodiesterase, EC 3.1.4.37
   H2O + 2',3'-cyclic UMP -> H+ + uridine 2'-phosphate  (cytoplasm)

2869. 2',3'-Cyclic UMP transport in via proton symport
   H+ [extracellular] + 2',3'-cyclic UMP [extracellular] -> H+ [cytoplasm] + 2',3'-cyclic UMP [cytoplasm]

2870. 2',3'-Cyclic UMP transport in via proton symport (reversible)
   H+ [cytoplasm] + 2',3'-cyclic UMP [cytoplasm] -> H+ [extracellular] + 2',3'-cyclic UMP [extracellular]

2871. 3-Sulfino-L-alanine 4-carboxy-lyase, EC 3.13.1.-
   H2O + 3-sulfino-L-alanine -> L-alanine + sulphite  (cytoplasm)

2872. 3-Sulfino-L-alanine transport via proton antiport
   H+ [extracellular] + 3-sulfino-L-alanine [extracellular] -> H+ [cytoplasm] + 3-sulfino-L-alanine [cytoplasm]

2873. 3-Sulfino-L-alanine transport via proton antiport (reversible)
   H+ [cytoplasm] + 3-sulfino-L-alanine [cytoplasm] -> H+ [extracellular] + 3-sulfino-L-alanine [extracellular]

2874. adenosine 3'-phosphate phosphohydrolase, EC 3.1.3.6
   H2O + 3'-AMP -> adenosine + phosphate  (cytoplasm)

2875. 3AMP transport via diffusion (extracellular to periplasm)
   3'-AMP [extracellular] -> 3'-AMP [cytoplasm]

2876. 3AMP transport via diffusion (extracellular to periplasm) (reversible)
   3'-AMP [cytoplasm] -> 3'-AMP [extracellular]

2877. alpha-glucosidase, EC 3.2.1.20
   H2O + 6-O-alpha-D-glucopyranosyl-D-fructofuranose -> D-fructose + D-glucose  (cytoplasm)

2878. Palatinose transport in via proton symport
   H+ [extracellular] + 6-O-alpha-D-glucopyranosyl-D-fructofuranose [extracellular] -> H+ [cytoplasm] + 6-O-alpha-D-glucopyranosyl-D-fructofuranose [cytoplasm]

2879. Palatinose transport in via proton symport (reversible)
   H+ [cytoplasm] + 6-O-alpha-D-glucopyranosyl-D-fructofuranose [cytoplasm] -> H+ [extracellular] + 6-O-alpha-D-glucopyranosyl-D-fructofuranose [extracellular]

2880. D-Gluconate:NADP+ 5-oxidoreductase, EC 1.1.1.-, 1.1.1.69
   H+ + NADPH + 5-dehydro-D-gluconate -> NADP(+) + D-gluconate  (cytoplasm)

2881. 5-Dehydro-D-gluconate transport via proton symport
   H+ [extracellular] + 5-dehydro-D-gluconate [extracellular] -> H+ [cytoplasm] + 5-dehydro-D-gluconate [cytoplasm]

2882. 5-Dehydro-D-gluconate transport via proton symport (reversible)
   H+ [cytoplasm] + 5-dehydro-D-gluconate [cytoplasm] -> H+ [extracellular] + 5-dehydro-D-gluconate [extracellular]

2883. dipeptidase, EC 3.4.13.18
   H2O + Ala-Asp -> L-aspartate + L-alanine  (vacuole)

2884. cyclic phosphodiesterase, EC 3.1.4.37
   H2O + 2',3'-cyclic CMP -> H+ + cytidine 2'-phosphate  (cytoplasm)

2885. 2',3'-Cyclic CMP transport in via proton symport
   H+ [extracellular] + 2',3'-cyclic CMP [extracellular] -> H+ [cytoplasm] + 2',3'-cyclic CMP [cytoplasm]

2886. 2',3'-Cyclic CMP transport in via proton symport (reversible)
   H+ [cytoplasm] + 2',3'-cyclic CMP [cytoplasm] -> H+ [extracellular] + 2',3'-cyclic CMP [extracellular]

2887. ATP:D-tagatose 6-phosphotransferase, EC 2.7.1.101
   ATP + D-tagatose -> ADP + H+ + D-tagatofuranose 6-phosphate  (cytoplasm)

2888. D-tagatose uptake via diffusion
   D-tagatose [extracellular] -> D-tagatose [cytoplasm]
   Genes: HXT15 [YDL245C] or HXT7 [YDR342C] or HXT6 [YDR343C] or HXT3 [YDR345C] or HXT13 [YEL069C] or HXT10 [YFL011W] or HXT4 [YHR092C] or HXT1 [YHR094C] or AW171_hschr21064 [A0A120K1D6_9SACH] or HXT8 [YJL214W] or HXT9 [YJL219W] or HXT16 [YJR158W] or HXT2 [YMR011W] or HXT17 [YNR072W] or HXT11 [YOL156W]

2889. D-tagatose uptake via diffusion (reversible)
   D-tagatose [cytoplasm] -> D-tagatose [extracellular]
   Genes: HXT15 [YDL245C] or HXT7 [YDR342C] or HXT6 [YDR343C] or HXT3 [YDR345C] or HXT13 [YEL069C] or HXT10 [YFL011W] or HXT4 [YHR092C] or HXT1 [YHR094C] or AW171_hschr21064 [A0A120K1D6_9SACH] or HXT8 [YJL214W] or HXT9 [YJL219W] or HXT16 [YJR158W] or HXT2 [YMR011W] or HXT17 [YNR072W] or HXT11 [YOL156W]

2890. Acetoacetate:CoA ligase (AMP-forming), EC 6.2.1.16
   ATP + CoA + acetoacetate -> acetoacetyl-CoA + AMP + diphosphate  (cytoplasm)

2891. L-alanyl-L-glutamate transport in via proton symport
   H+ [cytoplasm] + Ala-Glu [cytoplasm] -> H+ [vacuole] + Ala-Glu [vacuole]

2892. L-alanyl-gamma-L-glutamate peptidase, EC 3.4.13.18
   H2O + Ala-Glu -> L-glutamate + L-alanine  (vacuole)

2893. L-alanyl-L-glutamate transport in via proton symport (reversible)
   H+ [vacuole] + Ala-Glu [vacuole] -> H+ [cytoplasm] + Ala-Glu [cytoplasm]

2894. Ala-Thr transport via proton symport
   H+ [cytoplasm] + Ala-Thr [cytoplasm] -> H+ [vacuole] + Ala-Thr [vacuole]

2895. Cytosol non-specific dipeptidase, EC 3.4.13.18
   H2O + Ala-Thr -> L-alanine + L-threonine  (vacuole)

2896. Ala-Thr transport via proton symport (reversible)
   H+ [vacuole] + Ala-Thr [vacuole] -> H+ [cytoplasm] + Ala-Thr [cytoplasm]

2897. glycerol 1-phosphate transport
   glycerol 1-phosphate [extracellular] -> glycerol 1-phosphate [cytoplasm]

2898. glycerol-1-phosphate phosphohydrolase
   H2O + glycerol 1-phosphate -> glycerol + phosphate  (cytoplasm)
   Genes: AW171_hschr31860 [A0A0X8HRA6_9SACH] or GPP2 [YER062C]

2899. glycerol 1-phosphate transport (reversible)
   glycerol 1-phosphate [cytoplasm] -> glycerol 1-phosphate [extracellular]

2900. D-O-Phosphoserine transport in/out via proton symport
   H+ [extracellular] + O-phosphonatooxy-D-serine(2-) [extracellular] -> H+ [cytoplasm] + O-phosphonatooxy-D-serine(2-) [cytoplasm]

2901. D-O-Phosphoserine phosphohydrolase, EC 3.1.3.3
   H2O + O-phosphonatooxy-D-serine(2-) -> phosphate + D-Serine  (cytoplasm)

2902. D-O-Phosphoserine phosphohydrolase (reversible), EC 3.1.3.3
   phosphate + D-Serine -> H2O + O-phosphonatooxy-D-serine(2-)  (cytoplasm)

2903. D-O-Phosphoserine transport in/out via proton symport (reversible)
   H+ [cytoplasm] + O-phosphonatooxy-D-serine(2-) [cytoplasm] -> H+ [extracellular] + O-phosphonatooxy-D-serine(2-) [extracellular]

2904. L-cysteate bisulfite-lyase (deaminating), EC 4.4.1.25
   H2O + L-cysteate -> ammonium + pyruvate + sulphite  (cytoplasm)

2905. cyclic phosphodiesterase, EC 3.1.4.37
   H2O + 2',3'-cyclic GMP -> H+ + guanosine 2'-monophosphate  (cytoplasm)

2906. deoxynucleotide 3'-phosphatase, EC 3.1.3.34
   H2O + thymidine 3'-monophosphate -> phosphate + thymidine  (cytoplasm)

2907. cytosol nonspecific dipeptidase, EC 3.4.13.18
   H2O + Ala-Gln -> L-glutamine + L-alanine  (vacuole)

2908. Cytosol non-specific dipeptidase, EC 3.4.13.18
   H2O + Ala-His -> L-histidine + L-alanine  (vacuole)

2909. Cytosol non-specific dipeptidase, EC 3.4.13.18
   H2O + Gly-Asn -> L-asparagine + L-glycine  (vacuole)

2910. Cytosol non-specific dipeptidase, EC 3.4.13.18
   H2O + Gly-Gln -> L-glutamine + L-glycine  (vacuole)

2911. L-Cysteate transport via proton symport
   H+ [extracellular] + L-cysteate [extracellular] -> H+ [cytoplasm] + L-cysteate [cytoplasm]

2912. L-Cysteate transport via proton symport (reversible)
   H+ [cytoplasm] + L-cysteate [cytoplasm] -> H+ [extracellular] + L-cysteate [extracellular]

2913. 2-Hydroxyethanesulfonate transport via proton symport
   H+ [extracellular] + 2-hydroxyethane-1-sulfonate [extracellular] -> H+ [cytoplasm] + 2-hydroxyethane-1-sulfonate [cytoplasm]

2914. 2-Hydroxyethanesulfonate transport via proton symport (reversible)
   H+ [cytoplasm] + 2-hydroxyethane-1-sulfonate [cytoplasm] -> H+ [extracellular] + 2-hydroxyethane-1-sulfonate [extracellular]

2915. Gly-Met transport via proton symport
   H+ [cytoplasm] + Gly-Met [cytoplasm] -> H+ [vacuole] + Gly-Met [vacuole]

2916. Gly-Met transport via proton symport (reversible)
   H+ [vacuole] + Gly-Met [vacuole] -> H+ [cytoplasm] + Gly-Met [cytoplasm]

2917. Gly-Gln transport via proton symport
   H+ [cytoplasm] + Gly-Gln [cytoplasm] -> H+ [vacuole] + Gly-Gln [vacuole]

2918. Gly-Gln transport via proton symport (reversible)
   H+ [vacuole] + Gly-Gln [vacuole] -> H+ [cytoplasm] + Gly-Gln [cytoplasm]

2919. Ala-Gln transport via proton symport
   H+ [cytoplasm] + Ala-Gln [cytoplasm] -> H+ [vacuole] + Ala-Gln [vacuole]

2920. Ala-Gln transport via proton symport (reversible)
   H+ [vacuole] + Ala-Gln [vacuole] -> H+ [cytoplasm] + Ala-Gln [cytoplasm]

2921. Phosphotyrosine transport via proton symport
   H+ [extracellular] + O(4)-phospho-L-tyrosine [extracellular] -> H+ [cytoplasm] + O(4)-phospho-L-tyrosine [cytoplasm]

2922. Phosphotyrosine transport via proton symport (reversible)
   H+ [cytoplasm] + O(4)-phospho-L-tyrosine [cytoplasm] -> H+ [extracellular] + O(4)-phospho-L-tyrosine [extracellular]

2923. Ala-His transport via proton symport
   H+ [cytoplasm] + Ala-His [cytoplasm] -> H+ [vacuole] + Ala-His [vacuole]

2924. Ala-His transport via proton symport (reversible)
   H+ [vacuole] + Ala-His [vacuole] -> H+ [cytoplasm] + Ala-His [cytoplasm]

2925. ala-L-asp-L transport via proton symport
   H+ [cytoplasm] + Ala-Asp [cytoplasm] -> H+ [vacuole] + Ala-Asp [vacuole]

2926. ala-L-asp-L transport via proton symport (reversible)
   H+ [vacuole] + Ala-Asp [vacuole] -> H+ [cytoplasm] + Ala-Asp [cytoplasm]

2927. thymidine 3-monophosphate transport
   thymidine 3'-monophosphate [extracellular] -> thymidine 3'-monophosphate [cytoplasm]

2928. thymidine 3-monophosphate transport (reversible)
   thymidine 3'-monophosphate [cytoplasm] -> thymidine 3'-monophosphate [extracellular]

2929. thymidine 5-monophosphate transport
   thymidine 5'-monophosphate [extracellular] -> thymidine 5'-monophosphate [cytoplasm]

2930. nucleotide-specific phosphatase (thymidine 5'-monophosphate)
   H2O + thymidine 5'-monophosphate -> phosphate + thymidine  (cytoplasm)

2931. thymidine 5-monophosphate transport (reversible)
   thymidine 5'-monophosphate [cytoplasm] -> thymidine 5'-monophosphate [extracellular]

2932. Gly-Glu transport via proton symport (cytosol to vacuole)
   H+ [cytoplasm] + Gly-Glu [cytoplasm] -> H+ [vacuole] + Gly-Glu [vacuole]

2933. cytosol nonspecific dipeptidase, EC 3.4.13.18
   H2O + Gly-Glu -> L-glutamate + L-glycine  (vacuole)

2934. Gly-Glu transport via proton symport (cytosol to vacuole) (reversible)
   H+ [vacuole] + Gly-Glu [vacuole] -> H+ [cytoplasm] + Gly-Glu [cytoplasm]

2935. 23cGMP transport via diffusion (extracellular to periplasm)
   2',3'-cyclic GMP [extracellular] -> 2',3'-cyclic GMP [cytoplasm]

2936. 23cGMP transport via diffusion (extracellular to periplasm) (reversible)
   2',3'-cyclic GMP [cytoplasm] -> 2',3'-cyclic GMP [extracellular]

2937. D-Glycerate 2-phosphate transport in/out via proton symport
   H+ [extracellular] + 2-phospho-D-glyceric acid [extracellular] -> 2-phospho-D-glyceric acid [cytoplasm] + H+ [cytoplasm]

2938. D-Glycerate 2-phosphate transport in/out via proton symport (reversible)
   2-phospho-D-glyceric acid [cytoplasm] + H+ [cytoplasm] -> H+ [extracellular] + 2-phospho-D-glyceric acid [extracellular]

2939. 3-Phospho-D-glycerate transport in/out via proton symport
   H+ [extracellular] + 3-phosphonato-D-glycerate(3-) [extracellular] -> 3-phosphonato-D-glycerate(3-) [cytoplasm] + H+ [cytoplasm]

2940. 3-Phospho-D-glycerate transport in/out via proton symport (reversible)
   3-phosphonato-D-glycerate(3-) [cytoplasm] + H+ [cytoplasm] -> H+ [extracellular] + 3-phosphonato-D-glycerate(3-) [extracellular]

2941. D-glucose 1-phosphate transport via diffusion
   D-glucose 1-phosphate [extracellular] -> D-glucose 1-phosphate [cytoplasm]

2942. D-glucose 1-phosphate transport via diffusion (reversible)
   D-glucose 1-phosphate [cytoplasm] -> D-glucose 1-phosphate [extracellular]

2943. O-Phospho-L-serine transport in via proton symport
   H+ [extracellular] + 3-phospho-serine [extracellular] -> 3-phospho-serine [cytoplasm] + H+ [cytoplasm]

2944. O-Phospho-L-serine transport in via proton symport (reversible)
   3-phospho-serine [cytoplasm] + H+ [cytoplasm] -> H+ [extracellular] + 3-phospho-serine [extracellular]

2945. MAN1P transport in/out via proton symport
   H+ [extracellular] + D-mannose 1-phosphate [extracellular] -> D-mannose 1-phosphate [cytoplasm] + H+ [cytoplasm]

2946. MAN1P transport in/out via proton symport (reversible)
   D-mannose 1-phosphate [cytoplasm] + H+ [cytoplasm] -> H+ [extracellular] + D-mannose 1-phosphate [extracellular]

2947. Choline phosphate intracellular transport
   choline phosphate [extracellular] -> choline phosphate [cytoplasm]

2948. Choline phosphate intracellular transport (reversible)
   choline phosphate [cytoplasm] -> choline phosphate [extracellular]

2949. 23cAMP transport via diffusion (extracellular to periplasm)
   2',3'-cyclic AMP [extracellular] -> 2',3'-cyclic AMP [cytoplasm]

2950. 23cAMP transport via diffusion (extracellular to periplasm) (reversible)
   2',3'-cyclic AMP [cytoplasm] -> 2',3'-cyclic AMP [extracellular]

2951. D-glucosamine transport via diffusion (extracellular to periplasm)
   D-Glucosamine [extracellular] -> D-Glucosamine [cytoplasm]

2952. D-glucosamine transport via diffusion (extracellular to periplasm) (reversible)
   D-Glucosamine [cytoplasm] -> D-Glucosamine [extracellular]

2953. 2-deoxy-D-ribose transport
   2-deoxy-D-ribose [extracellular] -> 2-deoxy-D-ribose [cytoplasm]
   Genes: HXT7 [YDR342C] or HXT4 [YHR092C]

2954. 2-deoxy-D-ribose transport (reversible)
   2-deoxy-D-ribose [cytoplasm] -> 2-deoxy-D-ribose [extracellular]
   Genes: HXT7 [YDR342C] or HXT4 [YHR092C]

2955. L-Citrulline transport in via proton symport
   H+ [extracellular] + L-citrulline [extracellular] -> H+ [cytoplasm] + L-citrulline [cytoplasm]
   Genes: GAP1 [YKR039W]

2956. L-Citrulline transport in via proton symport (reversible)
   H+ [cytoplasm] + L-citrulline [cytoplasm] -> H+ [extracellular] + L-citrulline [extracellular]
   Genes: GAP1 [YKR039W]

2957. Dihydroxyacetone transport via facilitated diffusion
   glycerone [extracellular] -> glycerone [cytoplasm]

2958. Dihydroxyacetone transport via facilitated diffusion (reversible)
   glycerone [cytoplasm] -> glycerone [extracellular]

2959. Lipoamide transport via proton symport
   H+ [extracellular] + lipoamide [extracellular] -> H+ [cytoplasm] + lipoamide [cytoplasm]

2960. Lipoamide transport via proton symport (reversible)
   H+ [cytoplasm] + lipoamide [cytoplasm] -> H+ [extracellular] + lipoamide [extracellular]

2961. L-methionine S-oxide transport via diffusion (extracellular)
   L-Methionine S-oxide [extracellular] -> L-Methionine S-oxide [cytoplasm]

2962. L-methionine S-oxide transport via diffusion (extracellular) (reversible)
   L-Methionine S-oxide [cytoplasm] -> L-Methionine S-oxide [extracellular]

2963. Gly-Asn transport via proton symport
   H+ [cytoplasm] + Gly-Asn [cytoplasm] -> H+ [vacuole] + Gly-Asn [vacuole]

2964. Gly-Asn transport via proton symport (reversible)
   H+ [vacuole] + Gly-Asn [vacuole] -> H+ [cytoplasm] + Gly-Asn [cytoplasm]

2965. 4-Hydroxyphenylpyruvate:oxygen oxidoreductase (hydroxylating,decarboxylating), EC 1.13.11.27
   3-(4-hydroxyphenyl)pyruvate + oxygen -> CO2 + homogentisate  (cytoplasm)

2966. Homogentisate:oxygen 1,2-oxidoreductase (decyclizing), EC 1.13.11.5
   oxygen + homogentisate -> H+ + 4-maleylacetoacetate  (cytoplasm)

2967. 4-Maleylacetoacetate cis-trans-isomerase, EC 5.2.1.2
   4-maleylacetoacetate -> 4-fumarylacetoacetate  (cytoplasm)

2968. 4-fumarylacetoacetate fumarylhydrolase, EC 3.7.1.2
   H2O + 4-fumarylacetoacetate -> fumarate + H+ + acetoacetate  (cytoplasm)

2969. Acetoacetate transport via diffusion (reversible)
   acetoacetate [cytoplasm] -> acetoacetate [extracellular]
   Genes: AQR1 [YNL065W]

2970. Acetoacetate transport via diffusion
   acetoacetate [extracellular] -> acetoacetate [cytoplasm]
   Genes: AQR1 [YNL065W]

2971. palmitoyl-CoA hydrolase, EC 3.1.2.-, 3.1.2.2
   H2O + trans-2,cis-9-octadecadienoyl-CoA -> CoA + H+ + (9Z,12Z)-octadecadienoate  (cytoplasm)

2972. long-chain-fatty-acid---CoA ligase, EC 6.2.1.3
   ATP + CoA + (9Z,12Z)-octadecadienoate -> AMP + diphosphate + trans-2,cis-9-octadecadienoyl-CoA  (cytoplasm)

2973. Ca(2+) transport
   H+ [extracellular] + Ca(2+) [extracellular] -> H+ [cytoplasm] + Ca(2+) [cytoplasm]
   Genes: SMF1 [A0A109UW11_9SACH]

2974. Ca(2+) transport (reversible)
   H+ [cytoplasm] + Ca(2+) [cytoplasm] -> H+ [extracellular] + Ca(2+) [extracellular]
   Genes: SMF1 [A0A109UW11_9SACH]